# Chromatin organisation > nucleosome remodeling > CHD chromatin remodeling activities > CHD1-type chromatin remodeling factor (CHR5)

Organism: Avicennia marina
Source: MapMan bin assignment (PLAZA 5.0)

Genes assigned to this bin (1):
- MSTRG.17627

Identifier: 12.4.7.1
Parent bin: Chromatin organisation > nucleosome remodeling > CHD chromatin remodeling activities
